Williamsia_sp__Leaf354_SEED_model (roschlec/phdproject): Streptomycin biosynthesis
Organism: Williamsia sp. Leaf354
7 reactions and 7 genes.
The model file names no subsystems; reactions are grouped by the subsystem or pathway that their identifiers have in BiGG, VMH, KEGG or MetaCyc, so a group may be only a fragment of its pathway.

1. dTTP:alpha-D-glucose-1-phosphate thymidylyltransferase (rxn01675_c0), EC 2.7.7.24
   Glucose-1-phosphate + TTP <-> PPi + dTDPglucose  (cytosol_0)
   Genes: fig|1736349.4.peg.919

2. dTDPglucose 4,6-hydro-lyase (rxn01997_c0), EC 4.2.1.46
   dTDPglucose -> H2O + dTDP-4-oxo-6-deoxy-D-glucose  (cytosol_0)
   Genes: fig|1736349.4.peg.918

3. dTDP-4-dehydro-6-deoxy-D-glucose 3,5-epimerase (rxn02000_c0), EC 5.1.3.13
   dTDP-4-oxo-6-deoxy-D-glucose <-> dTDP-4-oxo-L-rhamnose  (cytosol_0)
   Genes: fig|1736349.4.peg.920

4. dTDP-6-deoxy-L-mannose:NADP+ 4-oxidoreductase (rxn02003_c0), EC 1.1.1.133
   NADP + dTDP-rhamnose <-> NADPH + H+ + dTDP-4-oxo-L-rhamnose  (cytosol_0)
   Genes: fig|1736349.4.peg.2976 or fig|1736349.4.peg.2976

5. 1D myo Inositol 3 phosphate phosphohydrolase (rxn00883_c0), EC 3.1.3.25
   H2O + Inositol 3-phosphate -> Phosphate + L-Inositol  (cytosol_0)
   Genes: fig|1736349.4.peg.2031

6. myo-Inositol:NAD+ 2-oxidoreductase (rxn00879_c0), EC 1.1.1.18
   NAD + L-Inositol <-> NADH + H+ + 2-Inosose  (cytosol_0)
   Genes: fig|1736349.4.peg.820

7. ATP:D-glucose 6-phosphotransferase (rxn00216_c0), EC 2.7.1.1, 2.7.1.2
   ATP + D-Glucose <-> ADP + H+ + D-glucose-6-phosphate  (cytosol_0)
   Genes: fig|1736349.4.peg.1446

Genes: fig|1736349.4.peg.920, fig|1736349.4.peg.918, fig|1736349.4.peg.820, fig|1736349.4.peg.919, fig|1736349.4.peg.2031, fig|1736349.4.peg.1446, fig|1736349.4.peg.2976